MapMan bin: Lipid metabolism > fatty acid metabolism > fatty acid degradation > glyoxylate cycle
Species: Beta vulgaris subsp. vulgaris
Database: MapMan bin assignment (MapMan store resource 534)
Identifier: 5.1.9.6
Parent bin: Lipid metabolism > fatty acid metabolism > fatty acid degradation
Child terms with annotated genes: Lipid metabolism > fatty acid metabolism > fatty acid degradation > glyoxylate cycle > aconitase (1); Lipid metabolism > fatty acid metabolism > fatty acid degradation > glyoxylate cycle > isocitrate lyase (1); Lipid metabolism > fatty acid metabolism > fatty acid degradation > glyoxylate cycle > malate synthase (1); Lipid metabolism > fatty acid metabolism > fatty acid degradation > glyoxylate cycle > peroxisomal NAD-dependent malate dehydrogenase (1); Lipid metabolism > fatty acid metabolism > fatty acid degradation > glyoxylate cycle > acetate-malate shunt (1)

Lipid metabolism > fatty acid metabolism > fatty acid degradation > glyoxylate cycle > aconitase (1):
bv4_088410_hogm

Lipid metabolism > fatty acid metabolism > fatty acid degradation > glyoxylate cycle > isocitrate lyase (1):
bv8_191840_mqrg

Lipid metabolism > fatty acid metabolism > fatty acid degradation > glyoxylate cycle > malate synthase (1):
bv5_110660_jxri

Lipid metabolism > fatty acid metabolism > fatty acid degradation > glyoxylate cycle > peroxisomal NAD-dependent malate dehydrogenase (1):
- bv6_137210_joyw

Lipid metabolism > fatty acid metabolism > fatty acid degradation > glyoxylate cycle > acetate-malate shunt (1):
- bv3_053760_pgry
